A KEGG organism pathway
Organism: Rubrivivax benzoatilyticus (Prokaryotes > Bacteria > Betaproteobacteria > Rubrivivax)
The steps and any description are KEGG's general ones. This genome's genes are matched to them by orthology.

## Reaction sequence 1
1) UDP => dUDP. dUDP + Thioredoxin disulfide + H2O <=> Thioredoxin + UDP (R02018, EC 1.17.4.1). Catalysed by ribonucleoside-diphosphate reductase alpha chain: RBXJA2T_11733, RBXJA2T_17272; ribonucleoside-diphosphate reductase beta chain: RBXJA2T_11738.
2) dUDP <=> dUTP. ATP + dUDP <=> ADP + dUTP (R02331, EC 2.7.4.6). Catalysed by nucleoside-diphosphate kinase: RBXJA2T_17896.
3) dUTP => dUMP. dUTP + H2O <=> dUMP + Diphosphate (R02100, EC 3.6.1.23). Catalysed by dUTP diphosphatase: RBXJA2T_18303.
4) dUMP => dTMP. dUMP + 5,10-Methylenetetrahydrofolate <=> Dihydrofolate + dTMP (R02101, EC 2.1.1.45). Catalysed by thymidylate synthase: RBXJA2T_14581.
5) dTMP => dTDP. ATP + dTMP <=> ADP + dTDP (R02094, EC 2.7.4.9). Catalysed by dTMP kinase: RBXJA2T_08525.
6) dTDP <=> dTTP. ATP + dTDP <=> ADP + dTTP (R02093, EC 2.7.4.6). Catalysed by nucleoside-diphosphate kinase: RBXJA2T_17896.

## Reaction sequence 2
1) UMP <=> UDP. ATP + UMP <=> ADP + UDP (R00158, EC 2.7.4.22). Catalysed by uridylate kinase: pyrH (RBXJA2T_18011).
2) UDP <=> UTP. ATP + UDP <=> ADP + UTP (R00156, EC 2.7.4.6). Catalysed by nucleoside-diphosphate kinase: RBXJA2T_17896.
3) UTP => CTP. ATP + UTP + Ammonia <=> ADP + Orthophosphate + CTP (R00571, EC 6.3.4.2). Catalysed by CTP synthase: pyrG (RBXJA2T_12402). Alternatively: ATP + UTP + L-Glutamine + H2O <=> ADP + Orthophosphate + CTP + L-Glutamate (R00573, EC 6.3.4.2). Catalysed by CTP synthase: pyrG.
4) CTP <=> CDP. ATP + CDP <=> ADP + CTP (R00570, EC 2.7.4.6). Catalysed by nucleoside-diphosphate kinase: RBXJA2T_17896.

## Reaction sequence 3
1) ADP => dADP. dADP + Thioredoxin disulfide + H2O <=> Thioredoxin + ADP (R02017, EC 1.17.4.1). Catalysed by ribonucleoside-diphosphate reductase alpha chain: RBXJA2T_11733, RBXJA2T_17272; ribonucleoside-diphosphate reductase beta chain: RBXJA2T_11738.
2) dADP => dATP. ATP + dADP <=> ADP + dATP (R01137, EC 2.7.4.6). Catalysed by nucleoside-diphosphate kinase: RBXJA2T_17896.
3) New starting compound: GDP => dGDP. dGDP + Thioredoxin disulfide + H2O <=> GDP + Thioredoxin (R02019, EC 1.17.4.1). Catalysed by ribonucleoside-diphosphate reductase alpha chain: RBXJA2T_11733, RBXJA2T_17272; ribonucleoside-diphosphate reductase beta chain: RBXJA2T_11738.
4) dGDP => dGTP. ATP + dGDP <=> ADP + dGTP (R01857, EC 2.7.4.6). Catalysed by nucleoside-diphosphate kinase: RBXJA2T_17896.
5) New starting compound: CDP => dCDP. dCDP + Thioredoxin disulfide + H2O <=> Thioredoxin + CDP (R02024, EC 1.17.4.1). Catalysed by ribonucleoside-diphosphate reductase alpha chain: RBXJA2T_11733, RBXJA2T_17272; ribonucleoside-diphosphate reductase beta chain: RBXJA2T_11738.
6) dCDP <=> dCTP. ATP + dCDP <=> ADP + dCTP (R02326, EC 2.7.4.6). Catalysed by nucleoside-diphosphate kinase: RBXJA2T_17896.
7) New starting compound: UDP => dUDP. Reaction R02018 (RBXJA2T_11733, RBXJA2T_17272, RBXJA2T_11738), as in step 1 of reaction sequence 1.
8) dUDP <=> dUTP. Reaction R02331 (RBXJA2T_17896), as in step 2 of reaction sequence 1.

## Reaction sequence 4
1) L-Glutamine => Carbamoyl phosphate. 2 ATP + L-Glutamine + HCO3- + H2O <=> 2 ADP + Orthophosphate + L-Glutamate + Carbamoyl phosphate (R00575, EC 6.3.5.5). Catalysed by carbamoyl-phosphate synthase large subunit: RBXJA2T_09657; carbamoyl-phosphate synthase small subunit: RBXJA2T_09652.
2) Carbamoyl phosphate => N-Carbamoyl-L-aspartate. Carbamoyl phosphate + L-Aspartate <=> Orthophosphate + N-Carbamoyl-L-aspartate (R01397, EC 2.1.3.2). Catalysed by aspartate carbamoyltransferase catalytic subunit: pyrB (RBXJA2T_00175).
3) N-Carbamoyl-L-aspartate <=> (S)-Dihydroorotate. (S)-Dihydroorotate + H2O <=> N-Carbamoyl-L-aspartate (R01993, EC 3.5.2.3). Catalysed by dihydroorotase: RBXJA2T_00170, RBXJA2T_14781.
4) (S)-Dihydroorotate <=> Orotate. (S)-Dihydroorotate + Quinone <=> Orotate + Hydroquinone (R01868, EC 1.3.5.2). Catalysed by dihydroorotate dehydrogenase: RBXJA2T_00425.
5) Orotate + 5-Phospho-alpha-D-ribose 1-diphosphate <=> Orotidine 5'-phosphate. Orotidine 5'-phosphate + Diphosphate <=> Orotate + 5-Phospho-alpha-D-ribose 1-diphosphate (R01870, EC 2.4.2.10). Catalysed by orotate phosphoribosyltransferase: pyrE (RBXJA2T_07663).
6) Orotidine 5'-phosphate => UMP. Orotidine 5'-phosphate <=> UMP + CO2 (R00965, EC 4.1.1.23). Catalysed by orotidine-5'-phosphate decarboxylase: pyrF (RBXJA2T_04613).

## Further reactions
- 3-Ureidopropionate => beta-Alanine. 3-Ureidopropionate + H2O <=> beta-Alanine + CO2 + Ammonia (R00905, EC 3.5.1.6). Catalysed by beta-ureidopropionase / N-carbamoyl-L-amino-acid hydrolase: RBXJA2T_00395, RBXJA2T_04173.
- (R)-3-Ureidoisobutyrate => (R)-3-Amino-2-methylpropanoate. (R)-3-Ureidoisobutyrate + H2O <=> (R)-3-Amino-2-methylpropanoate + CO2 + Ammonia (R04666, EC 3.5.1.6). Catalysed by beta-ureidopropionase / N-carbamoyl-L-amino-acid hydrolase: RBXJA2T_00395, RBXJA2T_04173.
- 3-Oxopropanoate => 3-Hydroxypropanoate. 3-Hydroxypropanoate + NADP+ <=> 3-Oxopropanoate + NADPH + H+ (R09289, EC 1.1.1.-). Catalysed by 3-hydroxypropanoate dehydrogenase: RBXJA2T_11413.
- Uracil => UMP. UMP + Diphosphate <=> Uracil + 5-Phospho-alpha-D-ribose 1-diphosphate (R00966, EC 2.4.2.9). Catalysed by uracil phosphoribosyltransferase: RBXJA2T_12924; pyrimidine operon attenuation protein / uracil phosphoribosyltransferase: RBXJA2T_00180.
- UMP => Uridine. UMP + H2O <=> Uridine + Orthophosphate (R00963, EC 3.1.3.5). Catalysed by 5'-nucleotidase: RBXJA2T_04673, RBXJA2T_17142; 5'/3'-nucleotidase: surE (RBXJA2T_09622); 5'-nucleotidase / UDP-sugar diphosphatase: RBXJA2T_01295.
- dUMP => dUDP. ATP + dUMP <=> ADP + dUDP (R02098, EC 2.7.4.9). Catalysed by dTMP kinase: RBXJA2T_08525.
- dUMP => Deoxyuridine. dUMP + H2O <=> Deoxyuridine + Orthophosphate (R02102, EC 3.1.3.5, 3.1.3.89). Catalysed by 5'-nucleotidase: RBXJA2T_04673, RBXJA2T_17142; 5'/3'-nucleotidase: surE; 5'-nucleotidase: RBXJA2T_14963; 5'-nucleotidase / UDP-sugar diphosphatase: RBXJA2T_01295.
- Deoxyuridine <=> Uracil. Deoxyuridine + Orthophosphate <=> Uracil + 2-Deoxy-D-ribose 1-phosphate (R02484, EC 2.4.2.4). Catalysed by thymidine phosphorylase: RBXJA2T_00160, deoA (RBXJA2T_04668).
- dTMP => Thymidine. dTMP + H2O <=> Thymidine + Orthophosphate (R01569, EC 3.1.3.5, 3.1.3.89). Catalysed by 5'-nucleotidase: RBXJA2T_04673, RBXJA2T_17142; 5'/3'-nucleotidase: surE; 5'-nucleotidase: RBXJA2T_14963; 5'-nucleotidase / UDP-sugar diphosphatase: RBXJA2T_01295.
- Thymidine <=> Thymine + 2-Deoxy-D-ribose 1-phosphate. Thymidine + Orthophosphate <=> Thymine + 2-Deoxy-D-ribose 1-phosphate (R01570, EC 2.4.2.4). Catalysed by thymidine phosphorylase: RBXJA2T_00160, deoA.
- dTTP => dTMP. dTTP + H2O <=> dTMP + Diphosphate (R11323, EC 3.6.1.-). Catalysed by nucleoside triphosphate pyrophosphatase: RBXJA2T_06340.
- UTP => UMP. UTP + H2O <=> UMP + Diphosphate (R00662, EC 3.6.1.-). Catalysed by nucleoside triphosphate pyrophosphatase: RBXJA2T_06340; UTP pyrophosphatase: RBXJA2T_06360.
- UTP => dUTP. UTP + Formate <=> dUTP + CO2 + H2O (R11635, EC 1.1.98.6). Catalysed by ribonucleoside-triphosphate reductase (formate): RBXJA2T_10556.
- CTP => CMP. CTP + H2O <=> CMP + Diphosphate (R00515, EC 3.6.1.-). Catalysed by nucleoside triphosphate pyrophosphatase: RBXJA2T_06340.
- Cytosine => Uracil. Cytosine + H2O <=> Uracil + Ammonia (R00974, EC 3.5.4.1). Catalysed by cytosine/creatinine deaminase: RBXJA2T_04743.
- CMP => Cytidine. CMP + H2O <=> Cytidine + Orthophosphate (R00511, EC 3.1.3.5). Catalysed by 5'-nucleotidase: RBXJA2T_04673, RBXJA2T_17142; 5'/3'-nucleotidase: surE; 5'-nucleotidase / UDP-sugar diphosphatase: RBXJA2T_01295.
- dCMP => Deoxycytidine. dCMP + H2O <=> Deoxycytidine + Orthophosphate (R01664, EC 3.1.3.5, 3.1.3.89). Catalysed by 5'-nucleotidase: RBXJA2T_04673, RBXJA2T_17142; 5'/3'-nucleotidase: surE; 5'-nucleotidase: RBXJA2T_14963; 5'-nucleotidase / UDP-sugar diphosphatase: RBXJA2T_01295.
- 2'-Deoxy-5-hydroxymethylcytidine-5'-diphosphate => 2'-Deoxy-5-hydroxymethylcytidine-5'-triphosphate. 2'-Deoxy-5-hydroxymethylcytidine-5'-diphosphate + ATP <=> 2'-Deoxy-5-hydroxymethylcytidine-5'-triphosphate + ADP (R00139, EC 2.7.4.6). Catalysed by nucleoside-diphosphate kinase: RBXJA2T_17896.
- Deoxycytidine => Deoxyuridine. Deoxycytidine + H2O <=> Deoxyuridine + Ammonia (R02485, EC 3.5.4.5). Catalysed by cytidine deaminase: RBXJA2T_04703.
- dCTP => dUTP. dCTP + H2O <=> dUTP + Ammonia (R02325, EC 3.5.4.13). Catalysed by dCTP deaminase: RBXJA2T_17514.
- Cytidine => Uridine. Cytidine + H2O <=> Uridine + Ammonia (R01878, EC 3.5.4.5). Catalysed by cytidine deaminase: RBXJA2T_04703.
- CTP => dCTP. CTP + Formate <=> dCTP + CO2 + H2O (R11636, EC 1.1.98.6). Catalysed by ribonucleoside-triphosphate reductase (formate): RBXJA2T_10556.
- 5-Methylcytosine => Thymine. 5-Methylcytosine + H2O <=> Thymine + Ammonia (R01411, EC 3.5.4.1). Catalysed by cytosine/creatinine deaminase: RBXJA2T_04743.
- 3'-UMP => Uridine. 3'-UMP + H2O <=> Uridine + Orthophosphate (R01877, EC 3.1.3.6). Catalysed by 5'/3'-nucleotidase: surE.
- 3'-CMP => Cytidine. 3'-CMP + H2O <=> Cytidine + Orthophosphate (R02370, EC 3.1.3.6). Catalysed by 5'/3'-nucleotidase: surE.

## Compounds on the reference map, across all species
UDP; DNA; RNA; CMP; CTP; L-Glutamine; UTP; Urea; beta-Alanine; UMP; Uracil; CDP; 5-Phospho-alpha-D-ribose 1-diphosphate; Carbamoyl phosphate; Thymine; Thymidine; 3-Oxopropanoate; dCMP; Orotate; Uridine; (S)-Dihydroorotate; dTDP; dTMP; dUMP; Cytosine; Malonate; 5,6-Dihydrouracil; N-Carbamoyl-L-aspartate; dCTP; dTTP; dUTP; Cytidine; Deoxyuridine; 2-Deoxy-D-ribose 1-phosphate; dCDP; Barbiturate; Deoxycytidine; 3',5'-Cyclic CMP; 3-Hydroxypropanoate; Orotidine 5'-phosphate; Pseudouridine 5'-phosphate; (R)-3-Amino-2-methylpropanoate; dUDP; 3'-UMP; Carbamate; Pseudouridine; Methylmalonate; 2',3'-Cyclic CMP; 2',3'-Cyclic UMP; 5-Methylcytosine; 3-Ureidopropionate; 5-Hydroxymethyldeoxycytidylate; 5-Methylbarbiturate; 3'-CMP; P1,P4-Bis(5'-uridyl) tetraphosphate; 2'-Deoxy-5-hydroxymethylcytidine-5'-diphosphate; 2'-Deoxy-5-hydroxymethylcytidine-5'-triphosphate; 3-Oxo-3-ureidopropanoate; (Z)-3-Ureidoacrylate peracid; (Z)-3-Peroxyaminoacrylate; Aminoacrylate; Ureidoacrylate; 3-Oxo-3-ureidoisobutyrate; (R)-5,6-Dihydrothymine; (R)-3-Ureidoisobutyrate; 3',5'-Cyclic UMP

The pathway described above: Pyrimidine metabolism - Rubrivivax benzoatilyticus
KEGG pathway rbn00240
Class: Metabolism > Nucleotide metabolism

## Modules complete in this genome
- Pyrimidine ribonucleotide biosynthesis, UMP => UDP/UTP,CDP/CTP (M00052)
- Deoxyribonucleotide biosynthesis, ADP/GDP/CDP/UDP => dATP/dGTP/dCTP/dUTP (M00053)
- Pyrimidine deoxyribonucleotide biosynthesis, UDP => dTTP (M00938)

## Related pathways
- Pentose phosphate pathway; Arginine biosynthesis; Alanine, aspartate and glutamate metabolism; Valine, leucine and isoleucine degradation; beta-Alanine metabolism
